Myo-inositol degradation into acetyl-CoA in Priestia aryabhattai

Class: Polyol metabolism. Proteins placed by automatic annotation (unreviewed entries).

Sub-pathway: acetyl-CoA from myo-inositol
Step 1 of 7: inositol 2-dehydrogenase (EC 1.1.1.18); D-chiro-inositol 1-dehydrogenase (EC 1.1.1.369). Genes: iolG (HNP21_000252, A0A7W3N691)
  myo-inositol + NAD(+) = scyllo-inosose + NADH + H(+) [RHEA:16949]
  1D-chiro-inositol + NAD(+) = scyllo-inosine + NADH + H(+) [RHEA:25832]
Step 2 of 7: myo-inosose-2 dehydratase (EC 4.2.1.44). Genes: iolE (HNP21_000241, A0A7W3N664), iolE (HNP21_005121, A0A7W3NFP1)
  scyllo-inosose = 3D-3,5/4-trihydroxycyclohexane-1,2-dione + H2O [RHEA:14065]
Step 3 of 7: 3D-(3,5/4)-trihydroxycyclohexane-1,2-dione acylhydrolase (decyclizing) (EC 3.7.1.22). Genes: iolD (HNP21_005122, A0A7W3NFH4), iolD (HNP21_000247, A0A7W3RDE7)
  3D-3,5/4-trihydroxycyclohexane-1,2-dione + H2O = 5-deoxy-D-glucuronate + H(+) [RHEA:25836]
Step 5 of 7: 5-dehydro-2-deoxygluconokinase (EC 2.7.1.92). Genes: iolC (HNP21_005124, A0A7W3NFD5), iolC (HNP21_000249, A0A7W3RCP7)
  5-dehydro-2-deoxy-D-gluconate + ATP = 6-phospho-5-dehydro-2-deoxy-D-gluconate + ADP + H(+) [RHEA:13497]
Step 7 of 7: methylmalonate-semialdehyde dehydrogenase (CoA acylating) (EC 1.2.1.27). Genes: iolA (HNP21_000250, A0A7W3N6D5), iolA (HNP21_003601, A0A7W3NCS0), iolA (HNP21_005123, A0A7W3NFD8)
  3-oxopropanoate + NAD(+) + CoA + H2O = hydrogencarbonate + acetyl-CoA + NADH + H(+) [RHEA:76615]
  2-methyl-3-oxopropanoate + NAD(+) + CoA + H2O = propanoyl-CoA + hydrogencarbonate + NADH + H(+) [RHEA:20804]
